Organism: Carica papaya
Source: MapMan bin assignment (PLAZA 5.0)

Genes assigned to this bin (1):
- Cpa.g.sc2054.1

MapMan bin: Cellular respiration > oxidative phosphorylation > NADH dehydrogenase complex > non-core modules > component NDUFC2
Identifier: 2.4.1.4.7
Parent bin: Cellular respiration > oxidative phosphorylation > NADH dehydrogenase complex > non-core modules
